Pathway: Nucleotide excision repair - Natronobacterium lacisalsi
KEGG pathway hlc03420
Organism: Natronobacterium lacisalsi (Prokaryotes > Archaea > Methanobacteriota > Natronobacterium)
Genes are placed on KEGG's reference pathway by orthology. The organism may not use every step.
Class: Genetic Information Processing > Replication and repair

Genes
CHINAEXTREME07840: ABC-ATPase UvrA [K03701]
CHINAEXTREME03525: excinuclease ABC subunit B [K03702]
CHINAEXTREME03500: excinuclease ABC subunit C [K03703]
CHINAEXTREME06755: ATP-dependent DNA helicase Rep [K03657; EC 5.6.2.4]
ligA (CHINAEXTREME03450): DNA ligase (NAD(+)) LigA [K01972; EC 6.5.1.2]
CHINAEXTREME16475: DEAD/DEAH box helicase [K10843; EC 5.6.2.4]
CHINAEXTREME04255: helicase [K10844; EC 5.6.2.3]
CHINAEXTREME04525: DNA repair helicase [K10844; EC 5.6.2.3]
CHINAEXTREME02800: replication factor A [K07466]
CHINAEXTREME08620: DNA-binding protein [K10848; EC 3.1.-.-]
CHINAEXTREME03775: DNA polymerase sliding clamp [K04802]
CHINAEXTREME12825: DNA ligase [K10747; EC 6.5.1.1, 6.5.1.6, 6.5.1.7]
